Organism: Tripterygium wilfordii
Source: MapMan bin assignment (PLAZA 5.0)

Genes assigned to this bin (2):
- TWI59G1438
- TWI53G1844

MapMan bin: Lipid metabolism > lipid degradation > fatty acid degradation > glyoxylate cycle > peroxisomal NAD-dependent malate dehydrogenase
Identifier: 5.7.3.6.5
Parent bin: Lipid metabolism > lipid degradation > fatty acid degradation > glyoxylate cycle
